Protein lipoylation via endogenous pathway in Desulfobotulus alkaliphilus

Class: Protein modification. Proteins placed by automatic annotation (unreviewed entries).

Sub-pathway: protein N(6)-(lipoyl)lysine from octanoyl-[acyl-carrier-protein]
Step 1 of 2: lipoyl(octanoyl) transferase (EC 2.3.1.181). Genes: lipB (LZ24_02789, A0A562REH3)
  octanoyl-[ACP] + L-lysyl-[protein] = N(6)-octanoyl-L-lysyl-[protein] + holo-[ACP] + H(+) [RHEA:17665]
Step 2 of 2: lipoyl synthase (EC 2.8.1.8). Genes: lipA (LZ24_00888, A0A562RYW4)
  [[Fe-S] cluster scaffold protein carrying a second [4Fe-4S](2+) cluster] + N(6)-octanoyl-L-lysyl-[protein] + 2 oxidized [2Fe-2S]-[ferredoxin] + 2 S-adenosyl-L-methionine + 4 H(+) = [[Fe-S] cluster scaffold protein] + N(6)-[(R)-dihydrolipoyl]-L-lysyl-[protein] + 4 Fe(3+) + 2 hydrogen sulfide + 2 5'-deoxyadenosine + 2 L-methionine + 2 reduced [2Fe-2S]-[ferredoxin] [RHEA:16585]
